A KEGG organism pathway
Organism: Niabella soli (Prokaryotes > Bacteria > Bacteroidota > Niabella)
The steps and any description are KEGG's general ones. This genome's genes are matched to them by orthology.

## Reactions
  L-Tryptophan => Indole. L-Tryptophan + H2O <=> Indole + Pyruvate + Ammonia (R00673, EC 4.1.99.1). Catalysed by tryptophanase: tnaA (NIASO_14125).
  3-Hydroxyanthranilate => Cinnavalininate. 2 3-Hydroxyanthranilate + 4 Oxygen <=> Cinnavalininate + 2 Superoxide + 2 Hydrogen peroxide + 2 H+ (R02670, EC 1.11.1.21). Catalysed by catalase-peroxidase: NIASO_17395.
  Indole-3-acetaldehyde => Indole-3-acetate. Indole-3-acetaldehyde + NAD+ + H2O <=> Indole-3-acetate + NADH + H+ (R02678, EC 1.2.1.3). Catalysed by aldehyde dehydrogenase (NAD+): NIASO_18300.
  2-Oxoadipate => Glutaryl-CoA. 2-Oxoadipate + CoA + NAD+ <=> Glutaryl-CoA + CO2 + NADH + H+ (R01933, EC 1.2.1.-). Catalysed by dihydrolipoyl dehydrogenase: NIASO_08945; 2-oxoglutarate dehydrogenase E2 component (dihydrolipoamide succinyltransferase): NIASO_00345, NIASO_03875.
  Glutaryl-CoA => Crotonoyl-CoA. Glutaryl-CoA + Electron-transferring flavoprotein <=> Crotonoyl-CoA + Reduced electron-transferring flavoprotein + CO2 (R02488, EC 1.3.8.6). Catalysed by glutaryl-CoA dehydrogenase: NIASO_00065.
  Acetoacetyl-CoA => Acetyl-CoA. 2 Acetyl-CoA <=> CoA + Acetoacetyl-CoA (R00238, EC 2.3.1.9). Catalysed by acetyl-CoA C-acetyltransferase: NIASO_04510.
  5-Hydroxyindoleacetaldehyde => 5-Hydroxyindoleacetate. 5-Hydroxyindoleacetaldehyde + NAD+ + H2O <=> 5-Hydroxyindoleacetate + H+ + NADH (R04903, EC 1.2.1.3). Catalysed by aldehyde dehydrogenase (NAD+): NIASO_18300.

The pathway described above: Tryptophan metabolism - Niabella soli
KEGG pathway nso00380
Class: Metabolism > Amino acid metabolism
